Organism: Sus scrofa

Receptors in cell-cell communication lists:
1. ALK: listed by ConnectomeDB2025; inferred from the human pair; PMID 11278720
2. ITGAM: listed by ConnectomeDB2025; inferred from the human pair; PMID 28939773
3. ITGAV: listed by ConnectomeDB2025; inferred from the human pair; PMID 19141530
4. ITGB2 (Integrin beta-2): listed by ConnectomeDB2025; inferred from the human pair; PMID 28939773
5. ITGB3: listed by ConnectomeDB2025; inferred from the human pair; PMID 19141530
6. KDR: listed by ConnectomeDB2025; inferred from the human pair; PMID 32681389
7. MFRP: listed by ConnectomeDB2025; inferred from the human pair; PMID 36178190
8. NRP1: listed by ConnectomeDB2025; inferred from the human pair; PMID 26408254
9. PTPRB: listed by ConnectomeDB2025; inferred from the human pair; PMID 9660874
10. PTPRZ1: listed by ConnectomeDB2025; inferred from the human pair; PMID 10212223, 10706604, 16814777
11. RNF167: listed by ConnectomeDB2025; inferred from the human pair; PMID 36178190
12. ROR1: listed by ConnectomeDB2025; inferred from the human pair; PMID 36178190
13. SDC1: listed by ConnectomeDB2025; inferred from the human pair; PMID 15226297
14. SDC2: listed by ConnectomeDB2025; inferred from the human pair; PMID 39285301
15. SDC3: listed by ConnectomeDB2025; inferred from the human pair; PMID 8175719
16. SDC4 (Syndecan-4): listed by ConnectomeDB2025; inferred from the human pair; PMID 15226297

Ligand: PTN
Protein name: Pleiotrophin